One subsystem of AGORA2 Klebsiella oxytoca ERR2221400, a genome-scale metabolic model of Klebsiella oxytoca ERR2221400, version 2.01: 11 reactions and 13 genes.
Reactions are grouped by the subsystem they have in other AGORA2 strains.

1. 3-methyl-2-oxobutanoate hydroxymethyltransferase, EC 2.1.2.11
   3-methyl-2-oxobutanoate + Water + 5,10-Methylenetetrahydrofolate → 2-Dehydropantoate + 5,6,7,8-Tetrahydrofolate  (cytoplasm)
   Genes: ERR2221400.contigs.RAST.CDS.2132
   MetaNetX MNXR3626

2. 2 dehydropantoate 2 reductase, EC 1.1.1.169
   2-Dehydropantoate + proton + Nicotinamide adenine dinucleotide phosphate - reduced ⇌ Nicotinamide adenine dinucleotide phosphate + (R)-Pantoate  (cytoplasm)
   Genes: ERR2221400.contigs.RAST.CDS.1926 or ERR2221400.contigs.RAST.CDS.3585 or ERR2221400.contigs.RAST.CDS.4456 or ERR2221400.contigs.RAST.CDS.3148
   MetaNetX MNXR1788

3. pantothenate synthase, EC 6.3.2.1
   beta-alanine + ATP + (R)-Pantoate → AMP + proton + (R)-Pantothenate + Diphosphate  (cytoplasm)
   Genes: ERR2221400.contigs.RAST.CDS.2131
   MetaNetX MNXR4088

4. Pantothenate Kinase, EC 2.7.1.33
   ATP + (R)-Pantothenate → D-4-Phosphopantothenate + ADP + proton  (cytoplasm)
   Genes: ERR2221400.contigs.RAST.CDS.157
   Rhea 16376; KEGG R03018; MetaNetX MNXR103050

5. Phosphopantothenate-Cysteine Ligase, EC 6.3.2.-, 6.3.2.5
   D-4-Phosphopantothenate + ATP + L-cysteine → N-((R)-4-Phosphopantothenoyl)-L-cysteine + AMP + proton + Diphosphate  (cytoplasm)
   Genes: ERR2221400.contigs.RAST.CDS.5733
   Rhea 25159; KEGG R04230; MetaNetX MNXR103120

6. Phosphopantothenoylcysteine Decarboxylase, EC 4.1.1.36
   N-((R)-4-Phosphopantothenoyl)-L-cysteine + proton → Carbon dioxide + Pantetheine 4-phosphate  (cytoplasm)
   Genes: ERR2221400.contigs.RAST.CDS.5733 and ERR2221400.contigs.RAST.CDS.5733
   Rhea 16796; KEGG R03269; MetaNetX MNXR103098

7. Phosphopantetheine Adenylyltransferase (Ec 2.7.7.3)
   ATP + proton + Pantetheine 4-phosphate → Dephospho-CoA + Diphosphate  (cytoplasm)
   Genes: ERR2221400.contigs.RAST.CDS.5728
   MetaNetX MNXR4514

8. Dephospho Coenzyme A Kinase, EC 2.7.1.24
   ATP + Dephospho-CoA → ADP + Coenzyme A + proton  (cytoplasm)
   Genes: ERR2221400.contigs.RAST.CDS.2089
   Rhea 18248; KEGG R00130; MetaNetX MNXR97762

9. (R)-4-Phosphopantothenate:L-Cysteine Ligase Ec:6.3.2.5
   D-4-Phosphopantothenate + CTP + L-cysteine → N-((R)-4-Phosphopantothenoyl)-L-cysteine + CMP + proton + Diphosphate  (cytoplasm)
   Genes: ERR2221400.contigs.RAST.CDS.5733
   MetaNetX MNXR4400

10. acyl-carrier protein synthase, EC 2.7.8.7
   apoprotein + Coenzyme A → acyl carrier protein + proton + adenosine 3,5-bismonophosphate(4-)  (cytoplasm)
   Genes: ERR2221400.contigs.RAST.CDS.3579 or ERR2221400.contigs.RAST.CDS.3152
   MetaNetX MNXR81542

11. [acyl-carrier-protein] phosphodiesterase, EC 3.1.4.14
   acyl carrier protein + Water → apoprotein + proton + Pantetheine 4-phosphate  (cytoplasm)
   Genes: ERR2221400.contigs.RAST.CDS.3610
   MetaNetX MNXR81549

Genes: ERR2221400.contigs.RAST.CDS.3579, ERR2221400.contigs.RAST.CDS.3152, ERR2221400.contigs.RAST.CDS.3610, ERR2221400.contigs.RAST.CDS.2089, ERR2221400.contigs.RAST.CDS.1926, ERR2221400.contigs.RAST.CDS.3585, ERR2221400.contigs.RAST.CDS.4456, ERR2221400.contigs.RAST.CDS.3148, ERR2221400.contigs.RAST.CDS.2132, ERR2221400.contigs.RAST.CDS.2131, ERR2221400.contigs.RAST.CDS.157, ERR2221400.contigs.RAST.CDS.5733, ERR2221400.contigs.RAST.CDS.5728

Subsystem: CoA synthesis